# Amino sugar and nucleotide sugar metabolism - Planococcus donghaensis
KEGG pathway pdg00520
Organism: Planococcus donghaensis (Prokaryotes > Bacteria > Bacilli > Planococcus)
The steps and any description are KEGG's general ones. This genome's genes are matched to them by orthology.
Class: Metabolism > Glycan biosynthesis and metabolism

[UDP-MurNAc biosynthesis, Fru-6P => UDP-MurNAc (module M00995, complete in this genome)]
1) D-Fructose 6-phosphate => D-Glucosamine 6-phosphate. L-Glutamine + D-Fructose 6-phosphate <=> L-Glutamate + D-Glucosamine 6-phosphate (R00768, EC 2.6.1.16). Catalysed by glutamine---fructose-6-phosphate transaminase (isomerizing): BCM40_15195.
2) D-Glucosamine 6-phosphate <=> alpha-D-Glucosamine 1-phosphate. alpha-D-Glucosamine 1-phosphate <=> D-Glucosamine 6-phosphate (R02060, EC 5.4.2.10). Catalysed by phosphoglucosamine mutase: BCM40_15200.
3) alpha-D-Glucosamine 1-phosphate => N-Acetyl-alpha-D-glucosamine 1-phosphate. Acetyl-CoA + alpha-D-Glucosamine 1-phosphate <=> CoA + N-Acetyl-alpha-D-glucosamine 1-phosphate (R05332, EC 2.3.1.157). Catalysed by bifunctional UDP-N-acetylglucosamine pyrophosphorylase / glucosamine-1-phosphate N-acetyltransferase: BCM40_15880.
4) N-Acetyl-alpha-D-glucosamine 1-phosphate => UDP-N-acetyl-alpha-D-glucosamine. UTP + N-Acetyl-alpha-D-glucosamine 1-phosphate <=> Diphosphate + UDP-N-acetyl-alpha-D-glucosamine (R00416, EC 2.7.7.23). Catalysed by bifunctional UDP-N-acetylglucosamine pyrophosphorylase / glucosamine-1-phosphate N-acetyltransferase: BCM40_15880.
5) UDP-N-acetyl-alpha-D-glucosamine => UDP-N-acetyl-3-(1-carboxyvinyl)-D-glucosamine. Phosphoenolpyruvate + UDP-N-acetyl-alpha-D-glucosamine <=> UDP-N-acetyl-3-(1-carboxyvinyl)-D-glucosamine + Orthophosphate (R00660, EC 2.5.1.7). Catalysed by UDP-N-acetylglucosamine 1-carboxyvinyltransferase: BCM40_03125, BCM40_03255.
6) UDP-N-acetyl-3-(1-carboxyvinyl)-D-glucosamine => UDP-N-acetylmuramate. UDP-N-acetylmuramate + NAD+ <=> UDP-N-acetyl-3-(1-carboxyvinyl)-D-glucosamine + NADH + H+ (R03191, EC 1.3.1.98). Catalysed by UDP-N-acetylmuramate dehydrogenase: BCM40_13795. Alternatively: UDP-N-acetylmuramate + NADP+ <=> UDP-N-acetyl-3-(1-carboxyvinyl)-D-glucosamine + NADPH + H+ (R03192, EC 1.3.1.98). Catalysed by UDP-N-acetylmuramate dehydrogenase: BCM40_13795.

[UDP-Glc biosynthesis, Glc => UDP-Glc (module M00549, complete in this genome)]
1) alpha-D-Glucose => alpha-D-Glucose 6-phosphate. ATP + alpha-D-Glucose <=> ADP + alpha-D-Glucose 6-phosphate (R01786, EC 2.7.1.2). Catalysed by glucokinase: BCM40_13075.
2) alpha-D-Glucose 6-phosphate <=> D-Glucose 1-phosphate. D-Glucose 1-phosphate <=> alpha-D-Glucose 6-phosphate (R00959, EC 5.4.2.2). Catalysed by phosphoglucomutase: BCM40_11380.
3) D-Glucose 1-phosphate <=> UDP-glucose. UTP + D-Glucose 1-phosphate <=> Diphosphate + UDP-glucose (R00289, EC 2.7.7.9). Catalysed by UTP--glucose-1-phosphate uridylyltransferase: BCM40_03585, BCM40_03860, BCM40_03980.

[UDP-GlcA/GalA biosynthesis, UDP-Glc => UDP-GlcA => UDP-GalA (module M00999, complete in this genome)]
1) UDP-glucose => UDP-glucuronate. UDP-glucose + H2O + 2 NAD+ <=> UDP-glucuronate + 2 NADH + 2 H+ (R00286, EC 1.1.1.22). Catalysed by UDPglucose 6-dehydrogenase: BCM40_03575, BCM40_03985.
2) UDP-glucuronate <=> UDP-D-galacturonate (R01385, EC 5.1.3.6). Catalysed by UDP-glucuronate 4-epimerase: BCM40_03580.

[GDP-Man biosynthesis, Fru-6P => GDP-Man (module M01000, partly present)]
1) D-Fructose 6-phosphate <=> D-Mannose 6-phosphate. D-Mannose 6-phosphate <=> D-Fructose 6-phosphate (R00772, EC 5.3.1.8). Catalysed by mannose-6-phosphate isomerase: BCM40_03975, BCM40_12785.
2) D-Mannose 6-phosphate <=> D-Mannose 1-phosphate. Reaction R01818. No gene is listed for this step.
3) D-Mannose 1-phosphate <=> GDP-mannose. GTP + D-Mannose 1-phosphate <=> Diphosphate + GDP-mannose (R00885, EC 2.7.7.13). Catalysed by mannose-1-phosphate guanylyltransferase: BCM40_03970.

[Further reactions]
UDP-glucose <=> UDP-alpha-D-galactose (R00291, EC 5.1.3.2). Catalysed by UDP-glucose 4-epimerase: BCM40_03890.
D-Glucosamine 6-phosphate => D-Fructose 6-phosphate. D-Glucosamine 6-phosphate + H2O <=> D-Fructose 6-phosphate + Ammonia (R00765, EC 3.5.99.6). Catalysed by glucosamine-6-phosphate deaminase: BCM40_13190.
UDP-N-acetyl-alpha-D-glucosamine <=> UDP-N-acetyl-D-mannosamine (R00420, EC 5.1.3.14). Catalysed by UDP-N-acetylglucosamine 2-epimerase (non-hydrolysing): BCM40_03195.
N-Acetyl-D-glucosamine 6-phosphate => D-Glucosamine 6-phosphate. N-Acetyl-D-glucosamine 6-phosphate + H2O <=> D-Glucosamine 6-phosphate + Acetate (R02059, EC 3.5.1.25). Catalysed by N-acetylglucosamine-6-phosphate deacetylase: BCM40_13195.
N-Acetyl-D-glucosamine => N-Acetyl-D-glucosamine 6-phosphate. Protein N(pi)-phospho-L-histidine + N-Acetyl-D-glucosamine <=> Protein histidine + N-Acetyl-D-glucosamine 6-phosphate (R05199, EC 2.7.1.193). Catalysed by N-acetylglucosamine PTS system EIICBA or EIICB component: BCM40_13200.
alpha-D-Glucose 6-phosphate <=> beta-D-Fructose 6-phosphate (R02740, EC 5.3.1.9). Catalysed by glucose-6-phosphate isomerase: BCM40_12150.
alpha-D-Glucose 6-phosphate <=> D-Fructose 6-phosphate (R13199, EC 5.3.1.9). Catalysed by glucose-6-phosphate isomerase: BCM40_12150.
D-Glucose 1-phosphate <=> ADP-glucose. ATP + D-Glucose 1-phosphate <=> Diphosphate + ADP-glucose (R00948, EC 2.7.7.27). Catalysed by glucose-1-phosphate adenylyltransferase: BCM40_14480, BCM40_14485.
D-Glucose 1-phosphate => dTDP-glucose. dTTP + D-Glucose 1-phosphate <=> Diphosphate + dTDP-glucose (R02328, EC 2.7.7.24). Catalysed by glucose-1-phosphate thymidylyltransferase: BCM40_03920.
UDP-glucose => UDP-6-sulfoquinovose. UDP-glucose + Sulfite <=> UDP-6-sulfoquinovose + H2O (R05775, EC 3.13.1.1). Catalysed by UDP-sulfoquinovose synthase: BCM40_12280.
D-Fructose => D-Fructose 6-phosphate. ATP + D-Fructose <=> ADP + D-Fructose 6-phosphate (R00760, EC 2.7.1.4). Catalysed by fructokinase: BCM40_00940, BCM40_01940, BCM40_12815.
D-Glucose => alpha-D-Glucose 6-phosphate. Protein N(pi)-phospho-L-histidine + D-Glucose <=> Protein histidine + alpha-D-Glucose 6-phosphate (R02738, EC 2.7.1.199). Catalysed by glucose PTS system EIICBA or EIICB component: BCM40_00440.

[Modules complete in this genome]
UDP-Glc biosynthesis, Glc => UDP-Glc (M00549)
UDP-GlcNAc biosynthesis, prokaryotes, Fru-6P => UDP-GlcNAc (M00909)
UDP-MurNAc biosynthesis, Fru-6P => UDP-MurNAc (M00995)
UDP-GlcA/GalA biosynthesis, UDP-Glc => UDP-GlcA => UDP-GalA (M00999)
